Organism: Mycoplasma anserisalpingitidis. Proteins placed by automatic annotation (unreviewed entries).

Member: phosphatidylglycerol--prolipoprotein diacylglyceryl transferase (EC 2.5.1.145). Genes: lgt (FRW55_02870, A0A5B8JCQ4)
  L-cysteinyl-[prolipoprotein] + a 1,2-diacyl-sn-glycero-3-phospho-(1'-sn-glycerol) = an S-1,2-diacyl-sn-glyceryl-L-cysteinyl-[prolipoprotein] + sn-glycerol 1-phosphate + H(+) [RHEA:56712]

Pathway: lipoprotein biosynthesis (diacylglyceryl transfer) (protein modification) in Mycoplasma anserisalpingitidis.
